# Alanine, aspartate and glutamate metabolism - Lentilactobacillus kefiri
KEGG pathway lkf00250
Organism: Lentilactobacillus kefiri (Prokaryotes > Bacteria > Bacilli > Lentilactobacillus)
Genes are placed on KEGG's reference pathway by orthology. The organism may not use every step.
Class: Metabolism > Amino acid metabolism

[Reactions]
Succinate semialdehyde => Succinate. Succinate semialdehyde + NAD+ + H2O <=> Succinate + NADH + H+ (R00713, EC 1.2.1.16). Catalysed by succinate-semialdehyde dehydrogenase / glutarate-semialdehyde dehydrogenase: DNL43_03475.
Succinate semialdehyde => Succinate. Succinate semialdehyde + NADP+ + H2O <=> Succinate + NADPH + H+ (R00714, EC 1.2.1.16, 1.2.1.79). Catalysed by succinate-semialdehyde dehydrogenase / glutarate-semialdehyde dehydrogenase: DNL43_03475.
L-Glutamate <=> Ammonia + 2-Oxoglutarate. L-Glutamate + NADP+ + H2O <=> 2-Oxoglutarate + Ammonia + NADPH + H+ (R00248, EC 1.4.1.13, 1.4.1.4). Catalysed by glutamate dehydrogenase (NADP+): DNL43_05995; glutamate synthase (NADPH) large chain: DNL43_05795; glutamate synthase (NADPH) small chain: DNL43_05790.
L-Glutamine + 2-Oxoglutarate => L-Glutamate. 2 L-Glutamate + NADP+ <=> L-Glutamine + 2-Oxoglutarate + NADPH + H+ (R00114, EC 1.4.1.13). Catalysed by glutamate synthase (NADPH) large chain: DNL43_05795; glutamate synthase (NADPH) small chain: DNL43_05790.
L-Glutamate => L-Glutamine. ATP + L-Glutamate + Ammonia <=> ADP + Orthophosphate + L-Glutamine (R00253, EC 6.3.1.2). Catalysed by glutamine synthetase: glnA (DNL43_06010), glnA (DNL43_10295).
L-Glutamine => Ammonia + L-Glutamate. L-Glutamine + H2O <=> L-Glutamate + Ammonia (R00256, EC 3.5.1.2, 6.3.5.5). Catalysed by carbamoyl-phosphate synthase large subunit: DNL43_03870, DNL43_09930; carbamoyl-phosphate synthase small subunit: DNL43_03865, DNL43_09925; phosphoribosylformylglycinamidine synthase subunit PurQ / glutaminase: DNL43_03405.
L-Glutamine => Carbamoyl phosphate. 2 ATP + L-Glutamine + HCO3- + H2O <=> 2 ADP + Orthophosphate + L-Glutamate + Carbamoyl phosphate (R00575, EC 6.3.5.5). Catalysed by carbamoyl-phosphate synthase large subunit: DNL43_03870, DNL43_09930; carbamoyl-phosphate synthase small subunit: DNL43_03865, DNL43_09925.
2-Oxoglutaramate => 2-Oxoglutarate. 2-Oxoglutaramate + H2O <=> 2-Oxoglutarate + Ammonia (R00269, EC 3.5.1.3). Catalysed by omega-amidase: DNL43_04025.
L-Glutamine => D-Glucosamine 6-phosphate. L-Glutamine + D-Fructose 6-phosphate <=> L-Glutamate + D-Glucosamine 6-phosphate (R00768, EC 2.6.1.16). Catalysed by glutamine---fructose-6-phosphate transaminase (isomerizing): glmS (DNL43_10975).
L-Glutamine => 5-Phosphoribosylamine. 5-Phosphoribosylamine + Diphosphate + L-Glutamate <=> L-Glutamine + 5-Phospho-alpha-D-ribose 1-diphosphate + H2O (R01072, EC 2.4.2.14). Catalysed by amidophosphoribosyltransferase: DNL43_03395.
2-Oxosuccinamate => Oxaloacetate. 2-Oxosuccinamate + H2O <=> Oxaloacetate + Ammonia (R00348, EC 3.5.1.3). Catalysed by omega-amidase: DNL43_04025.
L-Asparagine => L-Aspartate. L-Asparagine + H2O <=> L-Aspartate + Ammonia (R00485, EC 3.5.1.1). Catalysed by L-asparaginase: DNL43_07385.
L-Aspartate => Fumarate. L-Aspartate <=> Fumarate + Ammonia (R00490, EC 4.3.1.1). Catalysed by aspartate ammonia-lyase: DNL43_08470.
L-Aspartate <=> D-Aspartate (R00491, EC 5.1.1.13). Catalysed by aspartate racemase: DNL43_10645.
L-Aspartate <=> L-Asparagine. ATP + L-Aspartate + L-Glutamine + H2O <=> AMP + Diphosphate + L-Asparagine + L-Glutamate (R00578, EC 6.3.5.4). Catalysed by asparagine synthase (glutamine-hydrolysing): asnB (DNL43_10660), DNL43_11985.
L-Aspartate => N6-(1,2-Dicarboxyethyl)-AMP. GTP + IMP + L-Aspartate <=> GDP + Orthophosphate + N6-(1,2-Dicarboxyethyl)-AMP (R01135, EC 6.3.4.4). Catalysed by adenylosuccinate synthase: DNL43_02725.
N6-(1,2-Dicarboxyethyl)-AMP => Fumarate. N6-(1,2-Dicarboxyethyl)-AMP <=> Fumarate + AMP (R01083, EC 4.3.2.2). Catalysed by adenylosuccinate lyase: DNL43_02720.
L-Aspartate => N-Carbamoyl-L-aspartate. Carbamoyl phosphate + L-Aspartate <=> Orthophosphate + N-Carbamoyl-L-aspartate (R01397, EC 2.1.3.2). Catalysed by aspartate carbamoyltransferase catalytic subunit: DNL43_03855.
L-Aspartate => N-(L-Arginino)succinate. ATP + L-Citrulline + L-Aspartate <=> AMP + Diphosphate + N-(L-Arginino)succinate (R01954, EC 6.3.4.5). Catalysed by argininosuccinate synthase: DNL43_01410.
N-(L-Arginino)succinate => Fumarate. N-(L-Arginino)succinate <=> Fumarate + L-Arginine (R01086, EC 4.3.2.1). Catalysed by argininosuccinate lyase: argH (DNL43_01405).
